One subsystem of Path2Models BMID000000142102, a genome-scale metabolic model of Encephalitozoon hellem (strain ATCC 50504): 3 reactions and 2 genes.
The model assigns no subsystems; reactions are grouped by the KEGG pathway of their KEGG reaction, so a group may be only a fragment of its pathway. Arrows are two-way because the pipeline did not curate directions.

1. MNXR48822_i, EC 2.4.1.109
   Dolichyl phosphate D-mannose + Protein serine <-> MNXM7893 + Dolichyl phosphate  (intracellular)
   Genes: EHEL_021230

2. MNXR61090_i, EC 2.4.1.-
   GDP(2-) + MNXM9253 <-> MNXM7893 + GDP-alpha-D-mannose  (intracellular)
   Genes: EHEL_041060

3. MNXR61091_i, EC 2.4.1.-
   GDP-alpha-D-mannose + MNXM9253 <-> GDP(2-) + MNXM9337  (intracellular)
   Genes: EHEL_041060

Genes: EHEL_041060, EHEL_021230

Subsystem: Other types of O-glycan biosynthesis